# Cell cycle organisation > mitosis and meiosis > sister chromatid separation > cohesin dissociation > separase (ESP1)

Organism: Trochodendron aralioides
Source: MapMan bin assignment (PLAZA 5.0)

Genes assigned to this bin (1):
- TAR381G0620

Identifier: 13.3.4.4.3
Parent bin: Cell cycle organisation > mitosis and meiosis > sister chromatid separation > cohesin dissociation
